L-lysine biosynthesis via AAA pathway in Saccharolobus shibatae

Class: Amino-acid biosynthesis. Proteins placed by automatic annotation (unreviewed entries).

Sub-pathway: L-alpha-aminoadipate from 2-oxoglutarate
Step 1 of 5: homocitrate synthase (EC 2.3.3.14). Genes: J5U22_02536 (A0A8F5H0C6)
  acetyl-CoA + 2-oxoglutarate + H2O = (2R)-homocitrate + CoA + H(+) [RHEA:12929]

Sub-pathway: L-lysine from L-alpha-aminoadipate (Thermus route)
Step 2 of 5: [amino-group carrier protein]-L-2-aminoadipate 6-kinase (EC 2.7.2.17); [amino-group carrier protein]-L-glutamate 6-kinase (EC 2.7.2.19). Genes: lysZ (J5U22_00109, A0A8F5GV17)
  [amino-group carrier protein]-C-terminal-N-(1,4-dicarboxybutan-1-yl)-L-glutamine + ATP = [amino-group carrier protein]-C-terminal-N-(1-carboxy-5-phosphooxy-5-oxopentan-1-yl)-L-glutamine + ADP [RHEA:41944]
  [amino-group carrier protein]-C-terminal-gamma-(L-glutamyl)-L-glutamate + ATP = [amino-group carrier protein]-C-terminal-gamma-(5-phospho-L-glutamyl)-L-glutamate + ADP [RHEA:52632]
Step 3 of 5: [amino-group carrier protein]-6-phospho-L-2-aminoadipate reductase (EC 1.2.1.103); [amino-group carrier protein]-5-phospho-L-glutamate reductase (EC 1.2.1.106). Genes: lysY (J5U22_00110, A0A8F5GYJ4)
  [amino-group carrier protein]-C-terminal-N-(1-carboxy-5-oxopentan-1-yl)-L-glutamine + phosphate + NADP(+) = [amino-group carrier protein]-C-terminal-N-(1-carboxy-5-phosphooxy-5-oxopentan-1-yl)-L-glutamine + NADPH + H(+) [RHEA:41948]
  [amino-group carrier protein]-C-terminal-gamma-(L-glutamyl-5-semialdehyde)-L-glutamate + phosphate + NADP(+) = [amino-group carrier protein]-C-terminal-gamma-(5-phospho-L-glutamyl)-L-glutamate + NADPH + H(+) [RHEA:52668]
Step 4 of 5: [amino group carrier protein]-gamma-(L-lysyl)-L-glutamate aminotransferase (EC 2.6.1.118); [amino-group carrier protein]-gamma-(L-ornithyl)-L-glutamate aminotransferase (EC 2.6.1.124). Genes: lysJ (J5U22_00105, A0A8F5BY03)
  [amino-group carrier protein]-C-terminal-gamma-(L-lysyl)-L-glutamate + 2-oxoglutarate = [amino-group carrier protein]-C-terminal-N-(1-carboxy-5-oxopentan-1-yl)-L-glutamine + L-glutamate [RHEA:41952]
  [amino-group carrier protein]-C-terminal-gamma-(L-ornithyl)-L-glutamate + 2-oxoglutarate = [amino-group carrier protein]-C-terminal-gamma-(L-glutamyl-5-semialdehyde)-L-glutamate + L-glutamate [RHEA:52672]
Step 5 of 5: [amino group carrier protein]-lysine hydrolase (EC 3.5.1.130); [amino group carrier protein]-ornithine hydrolase (EC 3.5.1.132). Genes: lysK (J5U22_00104, A0A8F5BYB2)
  [amino-group carrier protein]-C-terminal-gamma-(L-lysyl)-L-glutamate + H2O = [amino-group carrier protein]-C-terminal-L-glutamate + L-lysine [RHEA:48684]
  [amino-group carrier protein]-C-terminal-gamma-(L-ornithyl)-L-glutamate + H2O = [amino-group carrier protein]-C-terminal-L-glutamate + L-ornithine [RHEA:52676]
